# Solute transport > carrier-mediated transport > CPA superfamily

Organism: Glycine max
Source: MapMan bin assignment (MapMan store resource 533)

Solute transport > carrier-mediated transport > CPA superfamily > CPA-1 family (11):
LOC100787925 LOC100810105 LOC100790830 LOC100781280 LOC100813332 SOS1 LOC100816746 LOC100789667 LOC100814738 LOC100791224 NHX1

Solute transport > carrier-mediated transport > CPA superfamily > CPA-2 family (56):
- LOC100808884 (cation/H(+) antiporter 28)
- LOC100777645 (cation/H(+) antiporter 3)
- LOC100804266 (cation/H(+) antiporter 15)
- LOC100804522 (cation/H(+) antiporter 1)
- LOC100818163 (K(+) efflux antiporter 2, chloroplastic)
- LOC100791174 (K(+) efflux antiporter 2, chloroplastic)
- LOC100805993 (cation/H(+) antiporter 20)
- LOC100792990 (cation/H(+) antiporter 15)
- LOC100799476 (K(+) efflux antiporter 5)
- LOC100800514 (cation/H(+) antiporter 15)
- LOC106795756 (cation/H(+) antiporter 4)
- LOC100779700 (cation/H(+) antiporter 15)
- LOC100779048 (cation/H(+) antiporter 15)
- LOC100818975 (cation/H(+) antiporter 19)
- LOC100810302 (K(+) efflux antiporter 5)
- glyma.11g164200
- LOC100778180 (cation/H(+) antiporter 4)
- LOC100788884 (K(+) efflux antiporter 4)
- LOC100786469 (cation/H(+) antiporter 28)
- LOC100816510 (K(+) efflux antiporter 6)
- LOC100818455 (cation/H(+) antiporter 15)
- LOC100802381 (cation/H(+) antiporter 15)
- glyma.18g056800
- LOC100797995 (cation/H(+) antiporter 4)
- LOC100790969 (cation/H(+) antiporter 15)
- LOC100806734 (K(+) efflux antiporter 3, chloroplastic)
- LOC100797272 (cation/H(+) antiporter 4)
- LOC100818927 (cation/H(+) antiporter 15)
- LOC100811954 (cation/H(+) antiporter 15)
- LOC100778868 (K(+) efflux antiporter 4)
- LOC100811030 (K(+) efflux antiporter 6)
- LOC100790451 (cation/H(+) antiporter 14)
- CHX1 (cation/H(+) antiporter 1)
- LOC100781310 (cation/H(+) antiporter 15)
- LOC100785558 (cation/H(+) antiporter 4)
- LOC100800772 (K(+) efflux antiporter 2, chloroplastic)
- LOC100810155 (cation/H(+) antiporter 18)
- LOC100804488 (cation/H(+) antiporter 14)
- glyma.03g171700
- LOC100798214 (K(+) efflux antiporter 3, chloroplastic)
- glyma.06g154200
- LOC100798644 (cation/H(+) antiporter 20)
- LOC100815966 (cation/H(+) antiporter 19)
- LOC100800102 (K(+) efflux antiporter 4)
- LOC100800072 (cation/H(+) antiporter 15)
- LOC100780176 (cation/H(+) antiporter 15)
- LOC100787550 (cation/H(+) antiporter 14)
- LOC100806621 (cation/H(+) antiporter 24)
- LOC100785062 (cation/H(+) antiporter 3)
- LOC106794183 (cation/H(+) antiporter 15)
- LOC100780382 (cation/H(+) antiporter 19)
- LOC100784321 (cation/H(+) antiporter 3)
- LOC100818017 (cation/H(+) antiporter 15)
- LOC100781515 (cation/H(+) antiporter 18)
- LOC100815945 (cation/H(+) antiporter 28)
- LOC100798822 (K(+) efflux antiporter 2, chloroplastic)

Identifier: 24.2.8
Parent bin: Solute transport > carrier-mediated transport
Child terms with annotated genes: Solute transport > carrier-mediated transport > CPA superfamily > CPA-1 family (11); Solute transport > carrier-mediated transport > CPA superfamily > CPA-2 family (56)
